# Ribosome biogenesis in eukaryotes - Chiloscyllium punctatum (brownbanded bambooshark) (part 2 of 3)
KEGG pathway cpun03008
Organism: Chiloscyllium punctatum (brownbanded bambooshark) (Eukaryotes > Animals > other Vertebrates > Cartilaginous fishes)
Projected from a reference pathway through KEGG orthologs, so not all of it need apply to this organism.

[Genes]
140474501: small subunit 18S ribosomal RNA [K01979]
140474502: small subunit 18S ribosomal RNA [K01979]
140474508: small subunit 18S ribosomal RNA [K01979]
140474512: small subunit 18S ribosomal RNA [K01979]
140474513: small subunit 18S ribosomal RNA [K01979]
140474518: small subunit 18S ribosomal RNA [K01979]
140474519: small subunit 18S ribosomal RNA [K01979]
140474527: small subunit 18S ribosomal RNA [K01979]
140474528: small subunit 18S ribosomal RNA [K01979]
140474535: small subunit 18S ribosomal RNA [K01979]
140474536: small subunit 18S ribosomal RNA [K01979]
140474542: small subunit 18S ribosomal RNA [K01979]
140474543: small subunit 18S ribosomal RNA [K01979]
140474550: small subunit 18S ribosomal RNA [K01979]
140474552: small subunit 18S ribosomal RNA [K01979]
140474555: small subunit 18S ribosomal RNA [K01979]
140474565: small subunit 18S ribosomal RNA [K01979]
140474570: small subunit 18S ribosomal RNA [K01979]
140474572: small subunit 18S ribosomal RNA [K01979]
140474575: small subunit 18S ribosomal RNA [K01979]
140474576: small subunit 18S ribosomal RNA [K01979]
140474581: small subunit 18S ribosomal RNA [K01979]
140474585: small subunit 18S ribosomal RNA [K01979]
140474586: small subunit 18S ribosomal RNA [K01979]
140474590: small subunit 18S ribosomal RNA [K01979]
140474596: small subunit 18S ribosomal RNA [K01979]
140474597: small subunit 18S ribosomal RNA [K01979]
140474602: small subunit 18S ribosomal RNA [K01979]
140474604: small subunit 18S ribosomal RNA [K01979]
140474609: small subunit 18S ribosomal RNA [K01979]
140474610: small subunit 18S ribosomal RNA [K01979]
140474614: small subunit 18S ribosomal RNA [K01979]
140474619: small subunit 18S ribosomal RNA [K01979]
140474620: small subunit 18S ribosomal RNA [K01979]
140474625: small subunit 18S ribosomal RNA [K01979]
140474626: small subunit 18S ribosomal RNA [K01979]
140474631: small subunit 18S ribosomal RNA [K01979]
140474632: small subunit 18S ribosomal RNA [K01979]
140474639: small subunit 18S ribosomal RNA [K01979]
140474645: small subunit 18S ribosomal RNA [K01979]
140474647: small subunit 18S ribosomal RNA [K01979]
140474652: small subunit 18S ribosomal RNA [K01979]
140474653: small subunit 18S ribosomal RNA [K01979]
140474658: small subunit 18S ribosomal RNA [K01979]
140474659: small subunit 18S ribosomal RNA [K01979]
140474664: small subunit 18S ribosomal RNA [K01979]
140474665: small subunit 18S ribosomal RNA [K01979]
140474671: small subunit 18S ribosomal RNA [K01979]
140474672: small subunit 18S ribosomal RNA [K01979]
140474677: small subunit 18S ribosomal RNA [K01979]
140474678: small subunit 18S ribosomal RNA [K01979]
140474684: small subunit 18S ribosomal RNA [K01979]
140474685: small subunit 18S ribosomal RNA [K01979]
140474688: small subunit 18S ribosomal RNA [K01979]
140474689: small subunit 18S ribosomal RNA [K01979]
140474694: small subunit 18S ribosomal RNA [K01979]
140474701: small subunit 18S ribosomal RNA [K01979]
140474702: small subunit 18S ribosomal RNA [K01979]
140474708: small subunit 18S ribosomal RNA [K01979]
140474709: small subunit 18S ribosomal RNA [K01979]
140474714: small subunit 18S ribosomal RNA [K01979]
140474715: small subunit 18S ribosomal RNA [K01979]
140474720: small subunit 18S ribosomal RNA [K01979]
140474721: small subunit 18S ribosomal RNA [K01979]
140474725: small subunit 18S ribosomal RNA [K01979]
140474726: small subunit 18S ribosomal RNA [K01979]
140474731: small subunit 18S ribosomal RNA [K01979]
140474735: small subunit 18S ribosomal RNA [K01979]
140474741: small subunit 18S ribosomal RNA [K01979]
140474745: small subunit 18S ribosomal RNA [K01979]
140474749: small subunit 18S ribosomal RNA [K01979]
140474751: small subunit 18S ribosomal RNA [K01979]
140474756: small subunit 18S ribosomal RNA [K01979]
140474757: small subunit 18S ribosomal RNA [K01979]
140474760: small subunit 18S ribosomal RNA [K01979]
140474764: small subunit 18S ribosomal RNA [K01979]
140474765: small subunit 18S ribosomal RNA [K01979]
140474770: small subunit 18S ribosomal RNA [K01979]
140474777: small subunit 18S ribosomal RNA [K01979]
140474778: small subunit 18S ribosomal RNA [K01979]
140474784: small subunit 18S ribosomal RNA [K01979]
140474785: small subunit 18S ribosomal RNA [K01979]
140474789: small subunit 18S ribosomal RNA [K01979]
140474790: small subunit 18S ribosomal RNA [K01979]
140474795: small subunit 18S ribosomal RNA [K01979]
140474796: small subunit 18S ribosomal RNA [K01979]
140474800: small subunit 18S ribosomal RNA [K01979]
140474801: small subunit 18S ribosomal RNA [K01979]
140474806: small subunit 18S ribosomal RNA [K01979]
140474807: small subunit 18S ribosomal RNA [K01979]
140474813: small subunit 18S ribosomal RNA [K01979]
140474815: small subunit 18S ribosomal RNA [K01979]
140474821: small subunit 18S ribosomal RNA [K01979]
140474829: small subunit 18S ribosomal RNA [K01979]
140474830: small subunit 18S ribosomal RNA [K01979]
140474835: small subunit 18S ribosomal RNA [K01979]
140474837: small subunit 18S ribosomal RNA [K01979]
140474840: small subunit 18S ribosomal RNA [K01979]
140474850: small subunit 18S ribosomal RNA [K01979]
140474851: small subunit 18S ribosomal RNA [K01979]
140474858: small subunit 18S ribosomal RNA [K01979]
140474859: small subunit 18S ribosomal RNA [K01979]
140474862: small subunit 18S ribosomal RNA [K01979]
140474863: small subunit 18S ribosomal RNA [K01979]
140474868: small subunit 18S ribosomal RNA [K01979]
140474869: small subunit 18S ribosomal RNA [K01979]
140474872: small subunit 18S ribosomal RNA [K01979]
140474877: small subunit 18S ribosomal RNA [K01979]
140474882: small subunit 18S ribosomal RNA [K01979]
140474886: small subunit 18S ribosomal RNA [K01979]
140474892: small subunit 18S ribosomal RNA [K01979]
140474895: small subunit 18S ribosomal RNA [K01979]
140474901: small subunit 18S ribosomal RNA [K01979]
140474907: small subunit 18S ribosomal RNA [K01979]
140474912: small subunit 18S ribosomal RNA [K01979]
140474913: small subunit 18S ribosomal RNA [K01979]
140474916: small subunit 18S ribosomal RNA [K01979]
140474917: small subunit 18S ribosomal RNA [K01979]
140474920: small subunit 18S ribosomal RNA [K01979]
140474924: small subunit 18S ribosomal RNA [K01979]
140474925: small subunit 18S ribosomal RNA [K01979]
140474928: small subunit 18S ribosomal RNA [K01979]
140474929: small subunit 18S ribosomal RNA [K01979]
140474933: small subunit 18S ribosomal RNA [K01979]
140474936: small subunit 18S ribosomal RNA [K01979]
140474943: small subunit 18S ribosomal RNA [K01979]
140474944: small subunit 18S ribosomal RNA [K01979]
140474947: small subunit 18S ribosomal RNA [K01979]
140474948: small subunit 18S ribosomal RNA [K01979]
140474951: small subunit 18S ribosomal RNA [K01979]
140474957: small subunit 18S ribosomal RNA [K01979]
140474963: small subunit 18S ribosomal RNA [K01979]
140474965: small subunit 18S ribosomal RNA [K01979]
140474968: small subunit 18S ribosomal RNA [K01979]
140474971: small subunit 18S ribosomal RNA [K01979]
140474972: small subunit 18S ribosomal RNA [K01979]
140474977: small subunit 18S ribosomal RNA [K01979]
140474980: small subunit 18S ribosomal RNA [K01979]
140474986: small subunit 18S ribosomal RNA [K01979]
140474987: small subunit 18S ribosomal RNA [K01979]
140474991: small subunit 18S ribosomal RNA [K01979]
140474992: small subunit 18S ribosomal RNA [K01979]
140474995: small subunit 18S ribosomal RNA [K01979]
140474997: small subunit 18S ribosomal RNA [K01979]
140475000: small subunit 18S ribosomal RNA [K01979]
140475003: small subunit 18S ribosomal RNA [K01979]
140475004: small subunit 18S ribosomal RNA [K01979]
140475009: small subunit 18S ribosomal RNA [K01979]
140475015: small subunit 18S ribosomal RNA [K01979]
140475017: small subunit 18S ribosomal RNA [K01979]
140475020: small subunit 18S ribosomal RNA [K01979]
140475024: small subunit 18S ribosomal RNA [K01979]
140475028: small subunit 18S ribosomal RNA [K01979]
140475032: small subunit 18S ribosomal RNA [K01979]
140475035: small subunit 18S ribosomal RNA [K01979]
140475036: small subunit 18S ribosomal RNA [K01979]
140475041: small subunit 18S ribosomal RNA [K01979]
140475042: small subunit 18S ribosomal RNA [K01979]
140475046: small subunit 18S ribosomal RNA [K01979]
140475054: small subunit 18S ribosomal RNA [K01979]
140475058: small subunit 18S ribosomal RNA [K01979]
140475064: small subunit 18S ribosomal RNA [K01979]
140475068: small subunit 18S ribosomal RNA [K01979]
140475072: small subunit 18S ribosomal RNA [K01979]
140475079: small subunit 18S ribosomal RNA [K01979]
140475082: small subunit 18S ribosomal RNA [K01979]
140475085: small subunit 18S ribosomal RNA [K01979]
140475089: small subunit 18S ribosomal RNA [K01979]
140475101: small subunit 18S ribosomal RNA [K01979]
140475104: small subunit 18S ribosomal RNA [K01979]
140475108: small subunit 18S ribosomal RNA [K01979]
140475109: small subunit 18S ribosomal RNA [K01979]
140475113: small subunit 18S ribosomal RNA [K01979]
140475119: small subunit 18S ribosomal RNA [K01979]
140475123: small subunit 18S ribosomal RNA [K01979]
140475127: small subunit 18S ribosomal RNA [K01979]
140475128: small subunit 18S ribosomal RNA [K01979]
140475133: small subunit 18S ribosomal RNA [K01979]
140475137: small subunit 18S ribosomal RNA [K01979]
140475143: small subunit 18S ribosomal RNA [K01979]
140475149: small subunit 18S ribosomal RNA [K01979]
140475151: small subunit 18S ribosomal RNA [K01979]
140475157: small subunit 18S ribosomal RNA [K01979]
140475162: small subunit 18S ribosomal RNA [K01979]
140475166: small subunit 18S ribosomal RNA [K01979]
140475167: small subunit 18S ribosomal RNA [K01979]
140475170: small subunit 18S ribosomal RNA [K01979]
140475174: small subunit 18S ribosomal RNA [K01979]
140475178: small subunit 18S ribosomal RNA [K01979]
140475183: small subunit 18S ribosomal RNA [K01979]
140475184: small subunit 18S ribosomal RNA [K01979]
140475188: small subunit 18S ribosomal RNA [K01979]
140475189: small subunit 18S ribosomal RNA [K01979]
140475194: small subunit 18S ribosomal RNA [K01979]
140475198: small subunit 18S ribosomal RNA [K01979]
140475199: small subunit 18S ribosomal RNA [K01979]
140475203: small subunit 18S ribosomal RNA [K01979]
140475204: small subunit 18S ribosomal RNA [K01979]
140475207: small subunit 18S ribosomal RNA [K01979]
140475216: small subunit 18S ribosomal RNA [K01979]
140475219: small subunit 18S ribosomal RNA [K01979]
140475224: small subunit 18S ribosomal RNA [K01979]
140475227: small subunit 18S ribosomal RNA [K01979]
140475231: small subunit 18S ribosomal RNA [K01979]
140475235: small subunit 18S ribosomal RNA [K01979]
140475236: small subunit 18S ribosomal RNA [K01979]
140475239: small subunit 18S ribosomal RNA [K01979]
140475243: small subunit 18S ribosomal RNA [K01979]
140475246: small subunit 18S ribosomal RNA [K01979]
140475249: small subunit 18S ribosomal RNA [K01979]
140475254: small subunit 18S ribosomal RNA [K01979]
140475257: small subunit 18S ribosomal RNA [K01979]
140475260: small subunit 18S ribosomal RNA [K01979]
140475264: small subunit 18S ribosomal RNA [K01979]
140475268: small subunit 18S ribosomal RNA [K01979]
140475271: small subunit 18S ribosomal RNA [K01979]
140475275: small subunit 18S ribosomal RNA [K01979]
140475279: small subunit 18S ribosomal RNA [K01979]
140475282: small subunit 18S ribosomal RNA [K01979]
140475287: small subunit 18S ribosomal RNA [K01979]
140475304: small subunit 18S ribosomal RNA [K01979]
140475309: small subunit 18S ribosomal RNA [K01979]
140475310: small subunit 18S ribosomal RNA [K01979]
140475313: small subunit 18S ribosomal RNA [K01979]
140475317: small subunit 18S ribosomal RNA [K01979]
140475320: small subunit 18S ribosomal RNA [K01979]
140475323: small subunit 18S ribosomal RNA [K01979]
140475326: small subunit 18S ribosomal RNA [K01979]
140475330: small subunit 18S ribosomal RNA [K01979]
140475333: small subunit 18S ribosomal RNA [K01979]
140475339: small subunit 18S ribosomal RNA [K01979]
140475340: small subunit 18S ribosomal RNA [K01979]
140475344: small subunit 18S ribosomal RNA [K01979]
140475347: small subunit 18S ribosomal RNA [K01979]
140475349: small subunit 18S ribosomal RNA [K01979]
140475353: small subunit 18S ribosomal RNA [K01979]
140475358: small subunit 18S ribosomal RNA [K01979]
140475361: small subunit 18S ribosomal RNA [K01979]
140475368: small subunit 18S ribosomal RNA [K01979]
140475373: small subunit 18S ribosomal RNA [K01979]
140475377: small subunit 18S ribosomal RNA [K01979]
140475380: small subunit 18S ribosomal RNA [K01979]
140475383: small subunit 18S ribosomal RNA [K01979]
140475387: small subunit 18S ribosomal RNA [K01979]
140475390: small subunit 18S ribosomal RNA [K01979]
140475397: small subunit 18S ribosomal RNA [K01979]
140475401: small subunit 18S ribosomal RNA [K01979]
140475406: small subunit 18S ribosomal RNA [K01979]
140475409: small subunit 18S ribosomal RNA [K01979]
140475411: small subunit 18S ribosomal RNA [K01979]
140475415: small subunit 18S ribosomal RNA [K01979]
140475419: small subunit 18S ribosomal RNA [K01979]
140475422: small subunit 18S ribosomal RNA [K01979]
140475426: small subunit 18S ribosomal RNA [K01979]
140475430: small subunit 18S ribosomal RNA [K01979]
140475434: small subunit 18S ribosomal RNA [K01979]
140475439: small subunit 18S ribosomal RNA [K01979]
140475442: small subunit 18S ribosomal RNA [K01979]
140475443: small subunit 18S ribosomal RNA [K01979]
140475448: small subunit 18S ribosomal RNA [K01979]
140475451: small subunit 18S ribosomal RNA [K01979]
140475454: small subunit 18S ribosomal RNA [K01979]
140475460: small subunit 18S ribosomal RNA [K01979]
140475463: small subunit 18S ribosomal RNA [K01979]
140475466: small subunit 18S ribosomal RNA [K01979]
140475470: small subunit 18S ribosomal RNA [K01979]
140475478: small subunit 18S ribosomal RNA [K01979]
140475482: small subunit 18S ribosomal RNA [K01979]
140475485: small subunit 18S ribosomal RNA [K01979]
140475489: small subunit 18S ribosomal RNA [K01979]
140475494: small subunit 18S ribosomal RNA [K01979]
140475497: small subunit 18S ribosomal RNA [K01979]
140475501: small subunit 18S ribosomal RNA [K01979]
140475505: small subunit 18S ribosomal RNA [K01979]
140475508: small subunit 18S ribosomal RNA [K01979]
140475512: small subunit 18S ribosomal RNA [K01979]
140475516: small subunit 18S ribosomal RNA [K01979]
140475522: small subunit 18S ribosomal RNA [K01979]
140475526: small subunit 18S ribosomal RNA [K01979]
140475531: small subunit 18S ribosomal RNA [K01979]
140475540: small subunit 18S ribosomal RNA [K01979]
140475543: small subunit 18S ribosomal RNA [K01979]
140475546: small subunit 18S ribosomal RNA [K01979]
140475550: small subunit 18S ribosomal RNA [K01979]
140475553: small subunit 18S ribosomal RNA [K01979]
140475556: small subunit 18S ribosomal RNA [K01979]
140475564: small subunit 18S ribosomal RNA [K01979]
140475571: small subunit 18S ribosomal RNA [K01979]
140475575: small subunit 18S ribosomal RNA [K01979]
140475578: small subunit 18S ribosomal RNA [K01979]
140475582: small subunit 18S ribosomal RNA [K01979]
140475584: small subunit 18S ribosomal RNA [K01979]
140475586: small subunit 18S ribosomal RNA [K01979]
140475589: small subunit 18S ribosomal RNA [K01979]
140475594: small subunit 18S ribosomal RNA [K01979]
140475598: small subunit 18S ribosomal RNA [K01979]
140475602: small subunit 18S ribosomal RNA [K01979]
140475608: small subunit 18S ribosomal RNA [K01979]
140475612: small subunit 18S ribosomal RNA [K01979]
140475617: small subunit 18S ribosomal RNA [K01979]
140475622: small subunit 18S ribosomal RNA [K01979]
140475634: small subunit 18S ribosomal RNA [K01979]
140475640: small subunit 18S ribosomal RNA [K01979]
140475650: small subunit 18S ribosomal RNA [K01979]
140475659: small subunit 18S ribosomal RNA [K01979]
140475680: small subunit 18S ribosomal RNA [K01979]
140480964: small subunit 18S ribosomal RNA [K01979]
140483440: small subunit 18S ribosomal RNA [K01979]
140487275: small subunit 18S ribosomal RNA [K01979]
140463757: large subunit 28S/25S ribosomal RNA [K01982]
140463758: large subunit 28S/25S ribosomal RNA [K01982]
140471996: large subunit 28S/25S ribosomal RNA [K01982]
140471997: large subunit 28S/25S ribosomal RNA [K01982]
140471999: large subunit 28S/25S ribosomal RNA [K01982]
140472000: large subunit 28S/25S ribosomal RNA [K01982]
140472002: large subunit 28S/25S ribosomal RNA [K01982]
140472003: large subunit 28S/25S ribosomal RNA [K01982]
140472004: large subunit 28S/25S ribosomal RNA [K01982]
140472005: large subunit 28S/25S ribosomal RNA [K01982]
140472006: large subunit 28S/25S ribosomal RNA [K01982]
140472007: large subunit 28S/25S ribosomal RNA [K01982]
140472009: large subunit 28S/25S ribosomal RNA [K01982]
140472085: large subunit 28S/25S ribosomal RNA [K01982]
140472086: large subunit 28S/25S ribosomal RNA [K01982]
140472087: large subunit 28S/25S ribosomal RNA [K01982]
140472088: large subunit 28S/25S ribosomal RNA [K01982]
140472089: large subunit 28S/25S ribosomal RNA [K01982]
140472090: large subunit 28S/25S ribosomal RNA [K01982]
140472091: large subunit 28S/25S ribosomal RNA [K01982]
140472092: large subunit 28S/25S ribosomal RNA [K01982]
140472137: large subunit 28S/25S ribosomal RNA [K01982]
140472138: large subunit 28S/25S ribosomal RNA [K01982]
140472139: large subunit 28S/25S ribosomal RNA [K01982]
140472140: large subunit 28S/25S ribosomal RNA [K01982]
140472175: large subunit 28S/25S ribosomal RNA [K01982]
140472178: large subunit 28S/25S ribosomal RNA [K01982]
140472179: large subunit 28S/25S ribosomal RNA [K01982]
140472180: large subunit 28S/25S ribosomal RNA [K01982]
140472242: large subunit 28S/25S ribosomal RNA [K01982]
140472243: large subunit 28S/25S ribosomal RNA [K01982]
140472286: large subunit 28S/25S ribosomal RNA [K01982]
140472287: large subunit 28S/25S ribosomal RNA [K01982]
140472289: large subunit 28S/25S ribosomal RNA [K01982]
140472291: large subunit 28S/25S ribosomal RNA [K01982]
140472292: large subunit 28S/25S ribosomal RNA [K01982]
140472293: large subunit 28S/25S ribosomal RNA [K01982]
140472294: large subunit 28S/25S ribosomal RNA [K01982]
140472295: large subunit 28S/25S ribosomal RNA [K01982]
140472329: large subunit 28S/25S ribosomal RNA [K01982]
140472331: large subunit 28S/25S ribosomal RNA [K01982]
140472332: large subunit 28S/25S ribosomal RNA [K01982]
140472334: large subunit 28S/25S ribosomal RNA [K01982]
140472335: large subunit 28S/25S ribosomal RNA [K01982]
140472336: large subunit 28S/25S ribosomal RNA [K01982]
140472337: large subunit 28S/25S ribosomal RNA [K01982]
140472340: large subunit 28S/25S ribosomal RNA [K01982]
140472368: large subunit 28S/25S ribosomal RNA [K01982]
140472369: large subunit 28S/25S ribosomal RNA [K01982]
140472371: large subunit 28S/25S ribosomal RNA [K01982]
140472416: large subunit 28S/25S ribosomal RNA [K01982]
140472417: large subunit 28S/25S ribosomal RNA [K01982]
140472418: large subunit 28S/25S ribosomal RNA [K01982]
140472419: large subunit 28S/25S ribosomal RNA [K01982]
140472421: large subunit 28S/25S ribosomal RNA [K01982]
140472423: large subunit 28S/25S ribosomal RNA [K01982]
140472424: large subunit 28S/25S ribosomal RNA [K01982]
140472425: large subunit 28S/25S ribosomal RNA [K01982]
140472426: large subunit 28S/25S ribosomal RNA [K01982]
140472473: large subunit 28S/25S ribosomal RNA [K01982]
140472474: large subunit 28S/25S ribosomal RNA [K01982]
140472475: large subunit 28S/25S ribosomal RNA [K01982]
140472476: large subunit 28S/25S ribosomal RNA [K01982]
140472477: large subunit 28S/25S ribosomal RNA [K01982]
140472478: large subunit 28S/25S ribosomal RNA [K01982]
140472480: large subunit 28S/25S ribosomal RNA [K01982]
140472506: large subunit 28S/25S ribosomal RNA [K01982]
140472507: large subunit 28S/25S ribosomal RNA [K01982]
140472508: large subunit 28S/25S ribosomal RNA [K01982]
140472509: large subunit 28S/25S ribosomal RNA [K01982]
140472511: large subunit 28S/25S ribosomal RNA [K01982]
140472512: large subunit 28S/25S ribosomal RNA [K01982]
140472513: large subunit 28S/25S ribosomal RNA [K01982]
140472523: large subunit 28S/25S ribosomal RNA [K01982]
140472543: large subunit 28S/25S ribosomal RNA [K01982]
140472545: large subunit 28S/25S ribosomal RNA [K01982]
140472546: large subunit 28S/25S ribosomal RNA [K01982]
140472548: large subunit 28S/25S ribosomal RNA [K01982]
140472549: large subunit 28S/25S ribosomal RNA [K01982]
140472550: large subunit 28S/25S ribosomal RNA [K01982]
140472578: large subunit 28S/25S ribosomal RNA [K01982]
140472579: large subunit 28S/25S ribosomal RNA [K01982]
140472580: large subunit 28S/25S ribosomal RNA [K01982]
140472581: large subunit 28S/25S ribosomal RNA [K01982]
140472582: large subunit 28S/25S ribosomal RNA [K01982]
140472583: large subunit 28S/25S ribosomal RNA [K01982]
140472584: large subunit 28S/25S ribosomal RNA [K01982]
140472606: large subunit 28S/25S ribosomal RNA [K01982]
140472609: large subunit 28S/25S ribosomal RNA [K01982]
140472610: large subunit 28S/25S ribosomal RNA [K01982]
140472611: large subunit 28S/25S ribosomal RNA [K01982]
140472612: large subunit 28S/25S ribosomal RNA [K01982]
140472632: large subunit 28S/25S ribosomal RNA [K01982]
140472633: large subunit 28S/25S ribosomal RNA [K01982]
140472634: large subunit 28S/25S ribosomal RNA [K01982]
140472635: large subunit 28S/25S ribosomal RNA [K01982]
140472636: large subunit 28S/25S ribosomal RNA [K01982]
140472637: large subunit 28S/25S ribosomal RNA [K01982]
140472661: large subunit 28S/25S ribosomal RNA [K01982]
140472663: large subunit 28S/25S ribosomal RNA [K01982]
140472664: large subunit 28S/25S ribosomal RNA [K01982]
140472665: large subunit 28S/25S ribosomal RNA [K01982]
140472666: large subunit 28S/25S ribosomal RNA [K01982]
140472667: large subunit 28S/25S ribosomal RNA [K01982]
140472739: large subunit 28S/25S ribosomal RNA [K01982]
140472758: large subunit 28S/25S ribosomal RNA [K01982]
140472759: large subunit 28S/25S ribosomal RNA [K01982]
140472761: large subunit 28S/25S ribosomal RNA [K01982]
140472762: large subunit 28S/25S ribosomal RNA [K01982]
140472764: large subunit 28S/25S ribosomal RNA [K01982]
140472784: large subunit 28S/25S ribosomal RNA [K01982]
140472785: large subunit 28S/25S ribosomal RNA [K01982]
140472788: large subunit 28S/25S ribosomal RNA [K01982]
140472803: large subunit 28S/25S ribosomal RNA [K01982]
140472804: large subunit 28S/25S ribosomal RNA [K01982]
140472805: large subunit 28S/25S ribosomal RNA [K01982]
140472819: large subunit 28S/25S ribosomal RNA [K01982]
140472820: large subunit 28S/25S ribosomal RNA [K01982]
140472821: large subunit 28S/25S ribosomal RNA [K01982]
140472822: large subunit 28S/25S ribosomal RNA [K01982]
140472910: large subunit 28S/25S ribosomal RNA [K01982]
140472911: large subunit 28S/25S ribosomal RNA [K01982]
140472912: large subunit 28S/25S ribosomal RNA [K01982]
140472913: large subunit 28S/25S ribosomal RNA [K01982]
140472941: large subunit 28S/25S ribosomal RNA [K01982]
140472942: large subunit 28S/25S ribosomal RNA [K01982]
140472961: large subunit 28S/25S ribosomal RNA [K01982]
140472962: large subunit 28S/25S ribosomal RNA [K01982]
140472963: large subunit 28S/25S ribosomal RNA [K01982]
140472972: large subunit 28S/25S ribosomal RNA [K01982]
140472976: large subunit 28S/25S ribosomal RNA [K01982]
140472993: large subunit 28S/25S ribosomal RNA [K01982]
140472994: large subunit 28S/25S ribosomal RNA [K01982]
140472996: large subunit 28S/25S ribosomal RNA [K01982]
140472997: large subunit 28S/25S ribosomal RNA [K01982]
140472999: large subunit 28S/25S ribosomal RNA [K01982]
140473000: large subunit 28S/25S ribosomal RNA [K01982]
140473018: large subunit 28S/25S ribosomal RNA [K01982]
140473033: large subunit 28S/25S ribosomal RNA [K01982]
140473034: large subunit 28S/25S ribosomal RNA [K01982]
140473047: large subunit 28S/25S ribosomal RNA [K01982]
140473048: large subunit 28S/25S ribosomal RNA [K01982]
140473049: large subunit 28S/25S ribosomal RNA [K01982]
140473063: large subunit 28S/25S ribosomal RNA [K01982]
140473064: large subunit 28S/25S ribosomal RNA [K01982]
140473065: large subunit 28S/25S ribosomal RNA [K01982]
140473066: large subunit 28S/25S ribosomal RNA [K01982]
140473083: large subunit 28S/25S ribosomal RNA [K01982]
140473084: large subunit 28S/25S ribosomal RNA [K01982]
140473085: large subunit 28S/25S ribosomal RNA [K01982]
140473086: large subunit 28S/25S ribosomal RNA [K01982]
140473098: large subunit 28S/25S ribosomal RNA [K01982]
140473099: large subunit 28S/25S ribosomal RNA [K01982]
140473133: large subunit 28S/25S ribosomal RNA [K01982]
140473135: large subunit 28S/25S ribosomal RNA [K01982]
140473151: large subunit 28S/25S ribosomal RNA [K01982]
140473152: large subunit 28S/25S ribosomal RNA [K01982]
140473153: large subunit 28S/25S ribosomal RNA [K01982]
140473154: large subunit 28S/25S ribosomal RNA [K01982]
140473166: large subunit 28S/25S ribosomal RNA [K01982]
140473168: large subunit 28S/25S ribosomal RNA [K01982]
140473184: large subunit 28S/25S ribosomal RNA [K01982]
140473185: large subunit 28S/25S ribosomal RNA [K01982]
140473186: large subunit 28S/25S ribosomal RNA [K01982]
140473215: large subunit 28S/25S ribosomal RNA [K01982]
140473216: large subunit 28S/25S ribosomal RNA [K01982]
140473217: large subunit 28S/25S ribosomal RNA [K01982]
140473233: large subunit 28S/25S ribosomal RNA [K01982]
140473234: large subunit 28S/25S ribosomal RNA [K01982]
140473235: large subunit 28S/25S ribosomal RNA [K01982]
140473236: large subunit 28S/25S ribosomal RNA [K01982]
140473247: large subunit 28S/25S ribosomal RNA [K01982]
140473248: large subunit 28S/25S ribosomal RNA [K01982]
140473250: large subunit 28S/25S ribosomal RNA [K01982]
140473259: large subunit 28S/25S ribosomal RNA [K01982]
140473261: large subunit 28S/25S ribosomal RNA [K01982]
140473262: large subunit 28S/25S ribosomal RNA [K01982]
140473278: large subunit 28S/25S ribosomal RNA [K01982]
140473280: large subunit 28S/25S ribosomal RNA [K01982]
140473281: large subunit 28S/25S ribosomal RNA [K01982]
140473282: large subunit 28S/25S ribosomal RNA [K01982]
140473289: large subunit 28S/25S ribosomal RNA [K01982]
140473291: large subunit 28S/25S ribosomal RNA [K01982]
140473300: large subunit 28S/25S ribosomal RNA [K01982]
140473302: large subunit 28S/25S ribosomal RNA [K01982]
140473314: large subunit 28S/25S ribosomal RNA [K01982]
140473315: large subunit 28S/25S ribosomal RNA [K01982]
140473316: large subunit 28S/25S ribosomal RNA [K01982]
140473317: large subunit 28S/25S ribosomal RNA [K01982]
140473326: large subunit 28S/25S ribosomal RNA [K01982]
140473327: large subunit 28S/25S ribosomal RNA [K01982]
140473336: large subunit 28S/25S ribosomal RNA [K01982]
140473337: large subunit 28S/25S ribosomal RNA [K01982]
140473338: large subunit 28S/25S ribosomal RNA [K01982]
140473347: large subunit 28S/25S ribosomal RNA [K01982]
140473348: large subunit 28S/25S ribosomal RNA [K01982]
140473355: large subunit 28S/25S ribosomal RNA [K01982]
140473357: large subunit 28S/25S ribosomal RNA [K01982]
140473358: large subunit 28S/25S ribosomal RNA [K01982]
140473366: large subunit 28S/25S ribosomal RNA [K01982]
140473379: large subunit 28S/25S ribosomal RNA [K01982]
140473380: large subunit 28S/25S ribosomal RNA [K01982]
140473381: large subunit 28S/25S ribosomal RNA [K01982]
140473431: large subunit 28S/25S ribosomal RNA [K01982]
140473432: large subunit 28S/25S ribosomal RNA [K01982]
140473433: large subunit 28S/25S ribosomal RNA [K01982]
140473444: large subunit 28S/25S ribosomal RNA [K01982]
140473445: large subunit 28S/25S ribosomal RNA [K01982]
140473446: large subunit 28S/25S ribosomal RNA [K01982]
140473460: large subunit 28S/25S ribosomal RNA [K01982]
140473494: large subunit 28S/25S ribosomal RNA [K01982]
140473505: large subunit 28S/25S ribosomal RNA [K01982]
140473515: large subunit 28S/25S ribosomal RNA [K01982]
140473516: large subunit 28S/25S ribosomal RNA [K01982]
140473526: large subunit 28S/25S ribosomal RNA [K01982]
140473527: large subunit 28S/25S ribosomal RNA [K01982]
140473528: large subunit 28S/25S ribosomal RNA [K01982]
140473529: large subunit 28S/25S ribosomal RNA [K01982]
140473537: large subunit 28S/25S ribosomal RNA [K01982]
140473542: large subunit 28S/25S ribosomal RNA [K01982]
140473549: large subunit 28S/25S ribosomal RNA [K01982]
140473550: large subunit 28S/25S ribosomal RNA [K01982]
140473552: large subunit 28S/25S ribosomal RNA [K01982]
140473560: large subunit 28S/25S ribosomal RNA [K01982]
140473561: large subunit 28S/25S ribosomal RNA [K01982]
140473572: large subunit 28S/25S ribosomal RNA [K01982]
140473573: large subunit 28S/25S ribosomal RNA [K01982]
140473584: large subunit 28S/25S ribosomal RNA [K01982]
140473585: large subunit 28S/25S ribosomal RNA [K01982]
140473595: large subunit 28S/25S ribosomal RNA [K01982]
140473596: large subunit 28S/25S ribosomal RNA [K01982]
140473608: large subunit 28S/25S ribosomal RNA [K01982]
140473611: large subunit 28S/25S ribosomal RNA [K01982]
140473612: large subunit 28S/25S ribosomal RNA [K01982]
140473623: large subunit 28S/25S ribosomal RNA [K01982]
140473624: large subunit 28S/25S ribosomal RNA [K01982]
140473633: large subunit 28S/25S ribosomal RNA [K01982]
140473634: large subunit 28S/25S ribosomal RNA [K01982]
140473643: large subunit 28S/25S ribosomal RNA [K01982]
140473644: large subunit 28S/25S ribosomal RNA [K01982]
140473653: large subunit 28S/25S ribosomal RNA [K01982]
140473654: large subunit 28S/25S ribosomal RNA [K01982]
140473672: large subunit 28S/25S ribosomal RNA [K01982]
140473673: large subunit 28S/25S ribosomal RNA [K01982]
140473674: large subunit 28S/25S ribosomal RNA [K01982]
